Organism: Lolium perenne
Source: MapMan bin assignment (PLAZA 5.0)

20S core particle (17):
V3.Lp_chr5_0G16088, V3.Lp_chr7_0.1G1418, V3.Lp_chr7_0.1G9742, V3.Lp_chr7_0.1G1022, V3.Lp_chr7_0.1G4036, V3.Lp_chr6_0G5542, V3.Lp_chr7_0.1G4418, V3.Lp_chr1_0G14092, V3.Lp_chr5_0G3572, V3.Lp_chr3_0G16406, V3.Lp_chr1_0G5156, V3.Lp_chr1_0G12212, V3.Lp_chr5_0G17502, V3.Lp_scaffold_672G34, V3.Lp_chr6_0G12230, V3.Lp_chr7_0.1G1346, V3.Lp_chr4_0G25216

19S regulatory particle (33):
V3.Lp_chr1_0G11988, V3.Lp_chr1_0G13180, V3.Lp_chr1_0G13652, V3.Lp_chr2_0G17188, V3.Lp_chr2_0G20368, V3.Lp_chr2_0G20380, V3.Lp_chr2_0G20794, V3.Lp_chr2_0G20892, V3.Lp_chr2_0G22038, V3.Lp_chr2_0G512, V3.Lp_chr3_0G10284, V3.Lp_chr3_0G18316, V3.Lp_chr4_0G23520, V3.Lp_chr4_0G24654, V3.Lp_chr4_0G29146, V3.Lp_chr4_0G860, V3.Lp_chr5_0G17776, V3.Lp_chr6_0G11056, V3.Lp_chr6_0G17900, V3.Lp_chr6_0G19002, V3.Lp_chr6_0G2378, V3.Lp_chr6_0G2850, V3.Lp_chr6_0G5744, V3.Lp_chr6_0G6388, V3.Lp_chr6_0G6634,
V3.Lp_chr6_0G8314, V3.Lp_chr7_0.1G10182, V3.Lp_chr7_0.1G12394, V3.Lp_chr7_0.1G1664, V3.Lp_chr7_0.1G5134, V3.Lp_chr7_0.1G7378, V3.Lp_chr7_0.1G8916, V3.Lp_scaffold_7337G2

Regulation (1):
V3.Lp_chr2_0G7164

MapMan bin: Protein homeostasis > ubiquitin-proteasome system > 26S proteasome
Identifier: 19.2.5
Parent bin: Protein homeostasis > ubiquitin-proteasome system
Child terms with annotated genes: Protein homeostasis > ubiquitin-proteasome system > 26S proteasome > 20S core particle (17); Protein homeostasis > ubiquitin-proteasome system > 26S proteasome > 19S regulatory particle (33); Protein homeostasis > ubiquitin-proteasome system > 26S proteasome > regulation (1)
